Organism: Sus scrofa

Inferred computationally, by protein orthology, from the curated human pathway; names of forms and residue numbers follow that pathway's proteins.

Steps, following the curated links (steps without a link are placed after those that make their inputs):

Step 1: AAK1 phosphorylates AP-2 mu subunit at T156
Inputs: PI(4,5)P2:AP-2:clathrin:FCHO1,2:ITSNs:EPS15:REPS1:SGIP1:NECAPs:AAK1 [plasma membrane] + ATP [cytosol]
Outputs: ADP [cytosol] + PI(4,5)P2:p-T156 AP-2:clathrin:FCHO1,2:ITSNs:EPS15:REPS1:SGIP1:NECAPs:AAK1 [plasma membrane]
Enzyme or catalyst: PI(4,5)P2:AP-2:clathrin:FCHO1,2:ITSNs:EPS15:REPS1:SGIP1:NECAPs:AAK1 [plasma membrane], protein serine/threonine kinase activity (EC 2.7.11.-)
Where:
  PI(4,5)P2:AP-2:clathrin:FCHO1,2:ITSNs:EPS15:REPS1:SGIP1:NECAPs:AAK1 = complex of clathrin triskelion, AP-2 Complex, PI(4,5)P2:AP-2:clathrin:FCHO1,2:ITSNs:EPS15:REPS1:SGIP1, NECAPs, Ghost homologue of AAK1
  clathrin triskelion = complex of 3 Clathrin light chains, 3 CLTC-1
  Clathrin light chains = any of CLTA, CLTB
  AP-2 Complex = complex of AP2M1, AP2B1, Adaptor protein complex 2 (AP-2) large adaptins, Ghost homologue of AP2S1
  Adaptor protein complex 2 (AP-2) large adaptins = any of AP2A2(1-939), AP2A1
  PI(4,5)P2:AP-2:clathrin:FCHO1,2:ITSNs:EPS15:REPS1:SGIP1 = complex of PI(4,5)P2:AP-2:clathrin, Ghost homologue of SGIP1, EPS15, FCHO1,2 dimer, ITSNs, REPS1
  PI(4,5)P2:AP-2:clathrin = complex of clathrin triskelion, PIP2, 2 AP-2 Complex
  PIP2 = 1-phosphatidyl-1D-myo-inositol 4,5-bisphosphate(5-)
  FCHO1,2 dimer = any of FCHO1 dimer, FCHO2 dimer
  FCHO1 dimer = complex of 2 FCHO1
  FCHO2 dimer = complex of 2 FCHO2
  ITSNs = any of ITSN1, ITSN2
  NECAPs = any of NECAP1, NECAP2
  PI(4,5)P2:p-T156 AP-2:clathrin:FCHO1,2:ITSNs:EPS15:REPS1:SGIP1:NECAPs:AAK1 = complex of 2 clathrin triskelion, PIP2, Ghost homologue of SGIP1, NECAPs, 3 p-T156 AP-2 Complex, EPS15, FCHO1,2 dimer, ITSNs, Ghost homologue of AAK1, REPS1
  p-T156 AP-2 Complex = complex of AP2B1, p-T156 AP2M1, Adaptor protein complex 2 (AP-2) large adaptins, Ghost homologue of AP2S1
  p-T156 AP2M1: with O-phospho-L-threonine at 156
PMID: 11877461, 11877457, 11516654, 14617351, 17494869
Leads to: step 2

Step 2: CLASP proteins and cargo are recruited to the nascent clathrin-coated pit
Inputs: PI(4,5)P2:p-T156 AP-2:clathrin:FCHO1,2:ITSNs:EPS15:REPS1:SGIP1:NECAPs:AAK1 + CLASP proteins:cargo
Outputs: PI(4,5)P2:p-T156 AP-2:clathrin:FCHO1,2:ITSNs:EPS15:REPS1:SGIP1:NECAPs:AAK1:CLASP proteins:cargo
Location: plasma membrane
Where:
  CLASP proteins:cargo = any of AP-2:cargo, ARRB:ARRB-binding GPCRs, DAB2,LDLRAP1:LDLR:LDL, EPS15,EPN1,EPN2:ubiquitinated cargo, PICALM:VAMP2,3,8, STON2,1:SYT dimers
  AP-2:cargo = complex of AP-2 Complex, AP-2 cargo
  AP-2 cargo = any of AP-2 YXXPhi cargo, AP-2 dileucine-containing cargo
  AP-2 YXXPhi cargo = any of KIAA0319 dimer, holoTF:TFRC dimer, IGF2R, A0A5G2QCF0, SLC18A3, M6PR, PolyUb-CFTR, IL7R
  KIAA0319 dimer = complex of 2 KIAA0319
  holoTF:TFRC dimer = complex of 2 holoTF, TFRC dimer
  holoTF = complex of 2 Fe3+, apoTF
  TFRC dimer = complex of 2 Homologues of TFRC(1-760)
  Homologues of TFRC(1-760) = any of TFRC(1-760)
  PolyUb-CFTR: with ubiquitinylated lysine
  AP-2 dileucine-containing cargo = any of CD3D, CD3G, VAMP4, CD4, SLC2A8, SCARB2
  ARRB:ARRB-binding GPCRs = complex of ARRB, ARRB-binding GPCRs
  ARRB = any of ARRB1, ARRB2
  ARRB-binding GPCRs = any of Homologues of CHRM2, WNT5A:FZD4:p-DVL2, p-AVPR2:AVP(20-28), pS-ADRB2:Catecholamine, AGTR1, TACR1
  Homologues of CHRM2 = any of CHRM2
  WNT5A:FZD4:p-DVL2 = complex of N4GlycoAsn-PalmS-WNT5A:FZD4, p-DVL2
  N4GlycoAsn-PalmS-WNT5A:FZD4 = complex of N4GlycoAsn-PalmS WNT5A(36-380), FZD4
  N4GlycoAsn-PalmS WNT5A(36-380): with N4-glycosyl-L-asparagine, O-palmitoleyl-L-serine at 244
  p-DVL2: with phosphorylated residue
  p-AVPR2:AVP(20-28) = complex of p-AVPR2, AVP(20-28)
  p-AVPR2: with phosphorylated residue
  pS-ADRB2:Catecholamine = complex of ADR, NAd, phospho-ADRB2
  ADR, NAd = any of ADR, NAd
  ADR = (R)-adrenaline(1+)
  NAd = (R)-noradrenaline(1+)
  phospho-ADRB2: with O-phospho-L-serine
  DAB2,LDLRAP1:LDLR:LDL = complex of LDL:LDLR complex, DAB2,LDLRAP1
  LDL:LDLR complex = complex of LDLR, LDL
  LDL = complex of 690 PL, 1500 cholesterol ester, APOB(28-4563), 670 CHOL, 170 TAGs
  PL = phospholipid
  cholesterol ester = cholesteryl ester
  CHOL = cholesterol
  TAGs = triglyceride
  DAB2,LDLRAP1 = any of LDLRAP1, DAB2
  EPS15,EPN1,EPN2:ubiquitinated cargo = complex of EPS15,EPN1,EPN2, ubiquitinated cargo
  EPS15,EPN1,EPN2 = any of EPS15, EPN1, EPN2
  ubiquitinated cargo = any of EGF-like ligands:Ub-p-6Y-EGFR:p-Y371-CBL:GRB2:REPS2, EGF-like ligands:p-6Y-EGFR:p-Y371-CBL:GRB2:CIN85:Endophilin:Epsin:EPS15L1:p-EPS15:HGS:STAM:Clathrin
  EGF-like ligands:Ub-p-6Y-EGFR:p-Y371-CBL:GRB2:REPS2 = complex of REPS2, EGF-like ligands:Ub-p-6Y-EGFR:p-Y371-CBL:GRB2
  EGF-like ligands:Ub-p-6Y-EGFR:p-Y371-CBL:GRB2 = complex of 2 ubiquitin, 2 p-Y371-CBL:GRB2, 2 EGF-like ligands, 2 p-6Y-EGFR
  ubiquitin = any of RPS27A(1-76), UBA52(1-76), UBC(1-76)
  p-Y371-CBL:GRB2 = complex of GRB2-1, p-Y371-CBL
  p-Y371-CBL: with O4'-phospho-L-tyrosine at 371
  EGF-like ligands = any of EGF(971-1023), TGFA(40-89), AREG(101-187), BTC(32-111), EREG(63-108), HBEGF(63-148)
  p-6Y-EGFR: with O4'-phospho-L-tyrosine at 1016, O4'-phospho-L-tyrosine at 1069, O4'-phospho-L-tyrosine at 1092, O4'-phospho-L-tyrosine at 1110, O4'-phospho-L-tyrosine at 1172, O4'-phospho-L-tyrosine at 1197
  EGF-like ligands:p-6Y-EGFR:p-Y371-CBL:GRB2:CIN85:Endophilin:Epsin:EPS15L1:p-EPS15:HGS:STAM:Clathrin = complex of Clathrin:AP-2 complex, EPN1, CIN85:endophilin, 2 GRB2-1, 2 p-Y371-CBL, EPS15L1, p-Eps15:HGS:STAM, 2 EGF-like ligands, 2 p-6Y-EGFR
  Clathrin:AP-2 complex = complex of AP-2 complex, Clathrin
  AP-2 complex = complex of AP2B1, Adaptor protein complex 2 (AP-2) large adaptins, AP2M1, Ghost homologue of AP2S1
  Clathrin = complex of 3 CLTA, 3 CLTC
  CIN85:endophilin = complex of SH3KBP1 tetramer, SH3GLs
  SH3KBP1 tetramer = complex of 4 SH3KBP1
  SH3GLs = any of SH3GL2 dimer, SH3GL1 dimer, SH3GL3 dimer
  SH3GL2 dimer = complex of 2 SH3GL2
  SH3GL1 dimer = complex of 2 SH3GL1
  SH3GL3 dimer = complex of 2 SH3GL3
  p-Eps15:HGS:STAM = complex of HGS, phospho-EPS15, STAM
  phospho-EPS15: with O4'-phospho-L-tyrosine at 849
  STAM = any of STAM, STAM2
  PICALM:VAMP2,3,8 = complex of PICALMs, VAMP2,3,8
  PICALMs = any of PICALM, SNAP91
  VAMP2,3,8 = any of VAMP2, VAMP3, VAMP8
  STON2,1:SYT dimers = complex of SYT dimers, STON2,1
  SYT dimers = any of SYT1 dimer, SYT2 dimer, SYT9 dimer, SYT11 dimer, SYT8 dimer
  SYT1 dimer = complex of 2 SYT1
  SYT2 dimer = complex of 2 SYT2
  SYT9 dimer = complex of 2 SYT9
  SYT11 dimer = complex of 2 SYT11
  SYT8 dimer = complex of 2 SYT8
  STON2,1 = any of STON2, STON1
  PI(4,5)P2:p-T156 AP-2:clathrin:FCHO1,2:ITSNs:EPS15:REPS1:SGIP1:NECAPs:AAK1:CLASP proteins:cargo = complex of PI(4,5)P2:p-T156 AP-2:clathrin:FCHO1,2:ITSNs:EPS15:REPS1:SGIP1:NECAPs:AAK1, CLASP proteins:cargo
PMID: 19458185, 24789820, 16903783, 16516836, 19696796, 23536704, 20231386, 21187331, 21779028, 19296720, 24186068, 17018281
Follows, from another pathway: AP-2 directly binds some endocytic cargo; LDLR is bound by DAB2 and ARH; Epsin family proteins bind ubiquitinated cargo; ARRB bind GPCRs; ARBB recruits GPCRs into clathrin-coated pits; STON2 binds SYT proteins; PICALM binds R-SNAREs
Leads to: step 3

Step 3: Clathrin recruits PIK3C2A
Inputs: PIK3C2A [cytosol] + PI(4,5)P2:p-T156 AP-2:clathrin:FCHO1,2:ITSNs:EPS15:REPS1:SGIP1:NECAPs:AAK1:CLASP proteins:cargo [plasma membrane]
Outputs: PI(4,5)P2:p-T156 AP-2:clathrin:FCHO1,2:ITSNs:EPS15:REPS1:SGIP1:NECAPs:AAK1:CLASP proteins:cargo:PIK3C2A [plasma membrane]
Where:
  PI(4,5)P2:p-T156 AP-2:clathrin:FCHO1,2:ITSNs:EPS15:REPS1:SGIP1:NECAPs:AAK1:CLASP proteins:cargo:PIK3C2A = complex of PIK3C2A, PI(4,5)P2:p-T156 AP-2:clathrin:FCHO1,2:ITSNs:EPS15:REPS1:SGIP1:NECAPs:AAK1:CLASP proteins:cargo
PMID: 11239472, 24581490, 23823722, 16215232, 10766823
Leads to: step 14, step 4

Step 4: F- and N- BAR domain proteins bind the clathrin-coated pit
Inputs: SNX9,18 [cytosol] + SH3GLs [cytosol] + PACSIN dimers [cytosol] + FNBP1L dimer [cytosol] + FNBP1 dimer [cytosol] + AMPH:BIN1 [cytosol] + PI(4,5)P2:p-T156 AP-2:clathrin:FCHO1,2:ITSNs:EPS15:REPS1:SGIP1:NECAPs:AAK1:CLASP proteins:cargo:PIK3C2A [plasma membrane] + TRIP10 dimer [cytosol]
Outputs: PIK3C2A [cytosol] + PI(4,5)P2:p-T156 AP-2:clathrin:ITSNs:EPS15:REPS1:SGIP1:NECAPs:AAK1:CLASP proteins:cargo:F-BAR proteins:BAR domain proteins [plasma membrane] + FCHO1,2 dimer [cytosol]
Positive regulators: PI(3,4)P2 [plasma membrane]
Where:
  SNX9,18 = any of SNX9, SNX18
  PACSIN dimers = any of PACSIN2 dimer, PACSIN1 dimer, PACSIN3 dimer
  PACSIN2 dimer = complex of 2 PACSIN2
  PACSIN1 dimer = complex of 2 PACSIN1
  PACSIN3 dimer = complex of 2 PACSIN3
  FNBP1L dimer = complex of 2 FNBP1L
  FNBP1 dimer = complex of 2 A0A8W4FQG7
  AMPH:BIN1 = complex of BIN1, AMPH
  TRIP10 dimer = complex of 2 TRIP10
  PI(4,5)P2:p-T156 AP-2:clathrin:ITSNs:EPS15:REPS1:SGIP1:NECAPs:AAK1:CLASP proteins:cargo:F-BAR proteins:BAR domain proteins = complex of SNX9,18, SH3GLs, PACSIN dimers, FNBP1L dimer, FNBP1 dimer, PI(4,5)P2:ITSNs:EPS15:REPS1:clathrin:NECAPs:p-T156 AP-2:SGIP1:CLASP proteins:cargo, AMPH:BIN1, TRIP10 dimer
  PI(4,5)P2:ITSNs:EPS15:REPS1:clathrin:NECAPs:p-T156 AP-2:SGIP1:CLASP proteins:cargo = complex of 2 clathrin triskelion, PIP2, Ghost homologue of SGIP1, CLASP proteins:cargo, NECAPs, EPS15, 3 p-T156 AP-2 Complex, ITSNs, REPS1, Ghost homologue of AAK1
  PI(3,4)P2 = 1-phosphatidyl-1D-myo-inositol 3,4-bisphosphate
PMID: 16326391, 12057195, 17512409, 17540576, 23823722, 21445324, 15252009, 20946875, 15649145, 18388313, 12952949, 24581490, 20448150, 16903783, 21779028, 15703209
Leads to: step 5

Step 5: SNX9 recruits components of the actin polymerizing machinery
Inputs: f-actin [plasma membrane] + WASL [cytosol] + ARP2/3 complex [cytosol] + HIP1 dimer [cytosol] + HIP1R dimer [cytosol] + PI(4,5)P2:p-T156 AP-2:clathrin:ITSNs:EPS15:REPS1:SGIP1:NECAPs:AAK1:CLASP proteins:cargo:F-BAR proteins:BAR domain proteins [plasma membrane]
Outputs: PI(4,5)P2:p-T156 AP-2:clathrin:ITSNs:EPS15:REPS1:SGIP1:NECAPs:AAK1:CLASP proteins:cargo:F-BAR proteins:BAR domain proteins:ARP2/3 complex:WASL:f-actin:HIP dimers [plasma membrane]
Where:
  ARP2/3 complex = complex of ARPC1A, ACTR3:ATP, ARPC2, ACTR2:ATP, ARPC3, ARPC5, Ghost homologue of ARPC4
  ACTR3:ATP = complex of ATP, ACTR3
  ACTR2:ATP = complex of ACTR2, ATP
  HIP1 dimer = complex of 2 HIP1
  HIP1R dimer = complex of 2 HIP1R
  PI(4,5)P2:p-T156 AP-2:clathrin:ITSNs:EPS15:REPS1:SGIP1:NECAPs:AAK1:CLASP proteins:cargo:F-BAR proteins:BAR domain proteins:ARP2/3 complex:WASL:f-actin:HIP dimers = complex of f-actin, WASL, ARP2/3 complex, HIP1 dimer, HIP1R dimer, PI(4,5)P2:p-T156 AP-2:clathrin:ITSNs:EPS15:REPS1:SGIP1:NECAPs:AAK1:CLASP proteins:cargo:F-BAR proteins:BAR domain proteins
PMID: 20059951, 21445324, 18388313, 11889126, 11577110, 17609109, 18790740, 11532990, 17681954, 21841790, 11517213, 21779028, 22505844, 19092055
Leads to: step 6

Step 6: BAR domain proteins recruit dynamin
Inputs: PI(4,5)P2:p-T156 AP-2:clathrin:ITSNs:EPS15:REPS1:SGIP1:NECAPs:AAK1:CLASP proteins:cargo:F-BAR proteins:BAR domain proteins:ARP2/3 complex:WASL:f-actin:HIP dimers [plasma membrane] + DNM:GTP [cytosol]
Outputs: PI(4,5)P2:p-T156 AP-2:clathrin:ITSNs:EPS15:REPS1:SGIP1:NECAPs:AAK1:CLASP proteins:cargo:F-BAR proteins:BAR domain proteins:ARP2/3 complex:WASL:f-actin:HIP dimers:DNM:GTP [plasma membrane]
Where:
  DNM:GTP = complex of GTP, Dynamin
  Dynamin = any of DNM2, DNM1, DNM3
  PI(4,5)P2:p-T156 AP-2:clathrin:ITSNs:EPS15:REPS1:SGIP1:NECAPs:AAK1:CLASP proteins:cargo:F-BAR proteins:BAR domain proteins:ARP2/3 complex:WASL:f-actin:HIP dimers:DNM:GTP = complex of PI(4,5)P2:p-T156 AP-2:clathrin:ITSNs:EPS15:REPS1:SGIP1:NECAPs:AAK1:CLASP proteins:cargo:F-BAR proteins:BAR domain proteins:ARP2/3 complex:WASL:f-actin:HIP dimers, DNM:GTP
PMID: 21927000, 23891661, 20059951, 23823722, 23861397, 8552632, 21445324, 9635431, 20428113, 9092476, 21927001, 22233676, 9736607, 15318165, 23297414, 12952949, 24581490, 21779028, 22505844, 15703209
Leads to: step 7

Step 7: Endophilins recruit synaptojanins to the clathrin-coated pit
Inputs: PI(4,5)P2:p-T156 AP-2:clathrin:ITSNs:EPS15:REPS1:SGIP1:NECAPs:AAK1:CLASP proteins:cargo:F-BAR proteins:BAR domain proteins:ARP2/3 complex:WASL:f-actin:HIP dimers:DNM:GTP [plasma membrane] + SYNJs,OCRL [cytosol]
Outputs: PI(4,5)P2:p-T156 AP-2:clathrin:ITSNs:EPS15:REPS1:SGIP1:NECAPs:AAK1:CLASP proteins:cargo:F-BAR proteins:BAR domain proteins:ARP2/3 complex:WASL:f-actin:HIP dimers:DNM:GTP:SYNJs [plasma membrane]
Where:
  SYNJs,OCRL = any of SYNJ1, SYNJ2, OCRL
  PI(4,5)P2:p-T156 AP-2:clathrin:ITSNs:EPS15:REPS1:SGIP1:NECAPs:AAK1:CLASP proteins:cargo:F-BAR proteins:BAR domain proteins:ARP2/3 complex:WASL:f-actin:HIP dimers:DNM:GTP:SYNJs = complex of PI(4,5)P2:p-T156 AP-2:clathrin:ITSNs:EPS15:REPS1:SGIP1:NECAPs:AAK1:CLASP proteins:cargo:F-BAR proteins:BAR domain proteins:ARP2/3 complex:WASL:f-actin:HIP dimers:DNM:GTP, SYNJs,OCRL
PMID: 25107275, 14622578, 21445324, 19536138, 10535736, 9428629, 17158794, 21613550, 22099461, 17765681, 24966051, 21316588, 19575674, 10542231, 14622579, 24581490, 15260957, 21779028, 11082044
Leads to: step 8

Step 8: SYNJ hydrolyze PI(4,5)P2 to PI(4)P
Inputs: PI(4,5)P2:p-T156 AP-2:clathrin:ITSNs:EPS15:REPS1:SGIP1:NECAPs:AAK1:CLASP proteins:cargo:F-BAR proteins:BAR domain proteins:ARP2/3 complex:WASL:f-actin:HIP dimers:DNM:GTP:SYNJs [plasma membrane] + H2O [cytosol]
Outputs: PI(4)P:p-T156 AP-2:clathrin:ITSNs:EPS15:REPS1:SGIP1:NECAPs:AAK1:CLASP proteins:cargo:F-BAR proteins:BAR domain proteins:ARP2/3 complex:WASL:f-actin:HIP dimers:DNM:GTP:SYNJs [plasma membrane] + Pi [cytosol]
Enzyme or catalyst: PI(4,5)P2:p-T156 AP-2:clathrin:ITSNs:EPS15:REPS1:SGIP1:NECAPs:AAK1:CLASP proteins:cargo:F-BAR proteins:BAR domain proteins:ARP2/3 complex:WASL:f-actin:HIP dimers:DNM:GTP:SYNJs [plasma membrane], phosphatidylinositol-4,5-bisphosphate 5-phosphatase activity (active unit: SYNJs,OCRL) (EC 3.1.3.36)
Where:
  PI(4)P:p-T156 AP-2:clathrin:ITSNs:EPS15:REPS1:SGIP1:NECAPs:AAK1:CLASP proteins:cargo:F-BAR proteins:BAR domain proteins:ARP2/3 complex:WASL:f-actin:HIP dimers:DNM:GTP:SYNJs = complex of 2 clathrin triskelion, SNX9,18, ARP2/3 complex, FNBP1L dimer, DNM:GTP, CLASP proteins:cargo, AMPH:BIN1, ITSNs, TRIP10 dimer, f-actin, SH3GLs, WASL, PACSIN dimers, SYNJs,OCRL, FNBP1 dimer, HIP1 dimer, HIP1R dimer, Ghost homologue of SGIP1, NECAPs, EPS15, 3 p-T156 AP-2 Complex, REPS1, PI4P, Ghost homologue of AAK1
  PI4P = 1-phosphatidyl-1D-myo-inositol 4-phosphate
PMID: 20826345, 24581490, 21779028, 10535736, 18093523, 21613550
Leads to: step 9

Step 9: Dynamin-mediated GTP hydrolysis promotes vesicle scission
Inputs: PI(4)P:p-T156 AP-2:clathrin:ITSNs:EPS15:REPS1:SGIP1:NECAPs:AAK1:CLASP proteins:cargo:F-BAR proteins:BAR domain proteins:ARP2/3 complex:WASL:f-actin:HIP dimers:DNM:GTP:SYNJs [plasma membrane] + H2O [cytosol]
Outputs: Pi [cytosol] + PI(4)P:p-T156 AP-2:clathrin:ITSNs:EPS15:REPS1:SGIP1:NECAPs:AAK1:CLASP proteins:cargo:F-BAR proteins:BAR domain proteins:ARP2/3 complex:WASL:f-actin:HIP dimers:DNM:GDP:SYNJs [clathrin-coated endocytic vesicle membrane]
Enzyme or catalyst: PI(4)P:p-T156 AP-2:clathrin:ITSNs:EPS15:REPS1:SGIP1:NECAPs:AAK1:CLASP proteins:cargo:F-BAR proteins:BAR domain proteins:ARP2/3 complex:WASL:f-actin:HIP dimers:DNM:GTP:SYNJs [plasma membrane], GTPase activity (active unit: Dynamin) (EC 3.6.5.-)
Where:
  PI(4)P:p-T156 AP-2:clathrin:ITSNs:EPS15:REPS1:SGIP1:NECAPs:AAK1:CLASP proteins:cargo:F-BAR proteins:BAR domain proteins:ARP2/3 complex:WASL:f-actin:HIP dimers:DNM:GDP:SYNJs = complex of 2 clathrin triskelion, SNX9,18, ARP2/3 complex, FNBP1L dimer, AMPH:BIN1, ITSNs, DNM:GDP, CLASP proteins:cargo, TRIP10 dimer, f-actin, SH3GLs, WASL, PACSIN dimers, SYNJs,OCRL, FNBP1 dimer, HIP1 dimer, HIP1R dimer, Ghost homologue of SGIP1, NECAPs, EPS15, 3 p-T156 AP-2 Complex, PI4P, REPS1, Ghost homologue of AAK1
  DNM:GDP = complex of GDP, Dynamin
PMID: 7877694, 21962517, 21927000, 24581490, 10559861, 9635431, 20428113, 21927001, 15318165
Leads to: step 10

Step 10: Clathrin recruits auxilins to the clathrin-coated vesicle
Inputs: GAK,DNAJC6 [cytosol] + PI(4)P:p-T156 AP-2:clathrin:ITSNs:EPS15:REPS1:SGIP1:NECAPs:AAK1:CLASP proteins:cargo:F-BAR proteins:BAR domain proteins:ARP2/3 complex:WASL:f-actin:HIP dimers:DNM:GDP:SYNJs [clathrin-coated endocytic vesicle membrane]
Outputs: PI(4)P:p-T156 AP-2:clathrin:ITSNs:EPS15:REPS1:SGIP1:NECAPs:AAK1:CLASP proteins:cargo:F-BAR proteins:BAR domain proteins:ARP2/3 complex:WASL:f-actin:HIP dimers:DNM:GDP:SYNJs:auxilin [clathrin-coated endocytic vesicle membrane]
Where:
  GAK,DNAJC6 = any of DNAJC6, GAK
  PI(4)P:p-T156 AP-2:clathrin:ITSNs:EPS15:REPS1:SGIP1:NECAPs:AAK1:CLASP proteins:cargo:F-BAR proteins:BAR domain proteins:ARP2/3 complex:WASL:f-actin:HIP dimers:DNM:GDP:SYNJs:auxilin = complex of ARP2/3 complex, FNBP1L dimer, AMPH:BIN1, ITSNs, CLASP proteins:cargo, TRIP10 dimer, SYNJs,OCRL, HIP1R dimer, Ghost homologue of SGIP1, NECAPs, REPS1, 2 clathrin triskelion, SNX9,18, DNM:GDP, f-actin, SH3GLs, WASL, GAK,DNAJC6, PACSIN dimers, FNBP1 dimer, HIP1 dimer, EPS15, 3 p-T156 AP-2 Complex, PI4P, Ghost homologue of AAK1
PMID: 20826345, 15502812, 16798879, 15502813, 21445324, 17978091, 6146630, 8524399, 21779028, 26042225, 20033059, 11470803, 10625686
Leads to: step 11

Step 11: Auxilin recruits HSPA8:ATP to the clathrin-coated vesicle
Inputs: PI(4)P:p-T156 AP-2:clathrin:ITSNs:EPS15:REPS1:SGIP1:NECAPs:AAK1:CLASP proteins:cargo:F-BAR proteins:BAR domain proteins:ARP2/3 complex:WASL:f-actin:HIP dimers:DNM:GDP:SYNJs:auxilin [clathrin-coated endocytic vesicle membrane] + HSPA8:ATP [cytosol]
Outputs: PI(4)P:p-T156 AP-2:clathrin:ITSNs:EPS15:REPS1:SGIP1:NECAPs:AAK1:CLASP proteins:cargo:F-BAR proteins:BAR domain proteins:ARP2/3 complex:WASL:f-actin:HIP dimers:DNM:GDP:SYNJs:auxilin:HSPA8:ATP [clathrin-coated endocytic vesicle membrane]
Where:
  HSPA8:ATP = complex of HSPA8, ATP
  PI(4)P:p-T156 AP-2:clathrin:ITSNs:EPS15:REPS1:SGIP1:NECAPs:AAK1:CLASP proteins:cargo:F-BAR proteins:BAR domain proteins:ARP2/3 complex:WASL:f-actin:HIP dimers:DNM:GDP:SYNJs:auxilin:HSPA8:ATP = complex of ARP2/3 complex, FNBP1L dimer, AMPH:BIN1, ITSNs, CLASP proteins:cargo, TRIP10 dimer, SYNJs,OCRL, HIP1R dimer, Ghost homologue of SGIP1, NECAPs, HSPA8:ATP, REPS1, 2 clathrin triskelion, SNX9,18, DNM:GDP, f-actin, SH3GLs, WASL, GAK,DNAJC6, PACSIN dimers, FNBP1 dimer, HIP1 dimer, EPS15, 3 p-T156 AP-2 Complex, PI4P, Ghost homologue of AAK1
PMID: 21278753, 26042225, 21482805, 17978091, 20033059, 6146630
Leads to: step 12

Step 12: HSPA8-mediated ATP hydrolysis promotes vesicle uncoating
Inputs: H2O [cytosol] + PI(4)P:p-T156 AP-2:clathrin:ITSNs:EPS15:REPS1:SGIP1:NECAPs:AAK1:CLASP proteins:cargo:F-BAR proteins:BAR domain proteins:ARP2/3 complex:WASL:f-actin:HIP dimers:DNM:GDP:SYNJs:auxilin:HSPA8:ATP [clathrin-coated endocytic vesicle membrane]
Outputs: PI(4)P:p-T156 AP-2:ITSNs:EPS15:REPS1:SGIP1:NECAPs:AAK1:CLASP proteins:cargo:F-BAR proteins:BAR domain proteins:ARP2/3 complex:WASL:f-actin:HIP dimers:DNM:GDP:SYNJs:auxilin [clathrin-coated endocytic vesicle membrane] + Pi [cytosol] + clathrin:HSPA8:ADP [cytosol]
Enzyme or catalyst: PI(4)P:p-T156 AP-2:clathrin:ITSNs:EPS15:REPS1:SGIP1:NECAPs:AAK1:CLASP proteins:cargo:F-BAR proteins:BAR domain proteins:ARP2/3 complex:WASL:f-actin:HIP dimers:DNM:GDP:SYNJs:auxilin:HSPA8:ATP [clathrin-coated endocytic vesicle membrane], ATP hydrolysis activity (active unit: HSPA8) (EC 3.6.1.3)
Where:
  PI(4)P:p-T156 AP-2:ITSNs:EPS15:REPS1:SGIP1:NECAPs:AAK1:CLASP proteins:cargo:F-BAR proteins:BAR domain proteins:ARP2/3 complex:WASL:f-actin:HIP dimers:DNM:GDP:SYNJs:auxilin = complex of SNX9,18, ARP2/3 complex, FNBP1L dimer, AMPH:BIN1, ITSNs, DNM:GDP, CLASP proteins:cargo, TRIP10 dimer, f-actin, SH3GLs, WASL, GAK,DNAJC6, PACSIN dimers, SYNJs,OCRL, FNBP1 dimer, HIP1 dimer, HIP1R dimer, Ghost homologue of SGIP1, NECAPs, EPS15, 3 p-T156 AP-2 Complex, PI4P, REPS1, Ghost homologue of AAK1
  clathrin:HSPA8:ADP = complex of 2 clathrin triskelion, HSPA8:ADP
  HSPA8:ADP = complex of ADP, HSPA8
PMID: 26042225, 17978091, 9100026, 20033059, 6146630
Leads to: step 13

Step 13: RAB5 and GAPVD1 bind AP-2
Inputs: PI(4)P:p-T156 AP-2:ITSNs:EPS15:REPS1:SGIP1:NECAPs:AAK1:CLASP proteins:cargo:F-BAR proteins:BAR domain proteins:ARP2/3 complex:WASL:f-actin:HIP dimers:DNM:GDP:SYNJs:auxilin + GGC-RAB5:GDP:GAPVD1
Outputs: PI(4)P:p-T156 AP-2:ITSNs:EPS15:REPS1:SGIP1:NECAPs:AAK1:CLASP proteins:cargo:F-BAR proteins:BAR domain proteins:ARP2/3 complex:WASL:f-actin:HIP dimers:DNM:GDP:SYNJs:auxilin
Location: clathrin-coated endocytic vesicle membrane
Where:
  GGC-RAB5:GDP:GAPVD1 = complex of GAPVD1, GGC-RAB5:GDP
  GGC-RAB5:GDP = complex of GGC-RAB5, GDP
  GGC-RAB5 = any of GGC-RAB5A, GGC-RAB5B
  GGC-RAB5A: with S-geranylgeranyl-L-cysteine at 212, S-geranylgeranyl-L-cysteine at 213
  GGC-RAB5B: with S-geranylgeranyl-L-cysteine at 212, S-geranylgeranyl-L-cysteine at 213
  PI(4)P:p-T156 AP-2:ITSNs:EPS15:REPS1:SGIP1:NECAPs:AAK1:CLASP proteins:cargo:F-BAR proteins:BAR domain proteins:ARP2/3 complex:WASL:f-actin:HIP dimers:DNM:GDP:SYNJs:auxilin (as a complex) = complex of PI(4)P:p-T156 AP-2:ITSNs:EPS15:REPS1:SGIP1:NECAPs:AAK1:CLASP proteins:cargo:F-BAR proteins:BAR domain proteins:ARP2/3 complex:WASL:f-actin:HIP dimers:DNM:GDP:SYNJs:auxilin, GGC-RAB5:GDP:GAPVD1
PMID: 19603039, 25341920, 15895077, 21445324, 9427626, 16410077, 2115402, 16103228, 10559924, 18981233

Step 14: Clathrin-associated PIK3C2A phosphorylates PI(4)P to PI(3,4)P2
Inputs: ATP [cytosol] + PI4P [plasma membrane]
Outputs: ADP [cytosol] + PI(3,4)P2 [plasma membrane]
Enzyme or catalyst: PI(4,5)P2:p-T156 AP-2:clathrin:FCHO1,2:ITSNs:EPS15:REPS1:SGIP1:NECAPs:AAK1:CLASP proteins:cargo:PIK3C2A [plasma membrane], 1-phosphatidylinositol-4-phosphate 3-kinase activity (active unit: PIK3C2A) (EC 2.7.1.154)
PMID: 11239472, 24581490, 23823722, 16215232, 10766823

Step 15: PIP5K1C phosphorylates PI(4)P to PI(4,5)P2
Inputs: ATP [cytosol] + PI4P [plasma membrane]
Outputs: ADP [cytosol] + PIP2 [plasma membrane]
Enzyme or catalyst: PIP5K1C [cytosol], 1-phosphatidylinositol-4-phosphate 5-kinase activity (active unit: PIP5K1C) (EC 2.7.1.68)
PMID: 16880396, 19287005, 24581490, 16707488, 17035995

Step 16: Initial binding of AP-2 and clathrin to PI(4,5)P2
Inputs: clathrin triskelion [cytosol] + PIP2 [plasma membrane] + 2 AP-2 Complex [cytosol]
Outputs: PI(4,5)P2:AP-2:clathrin [plasma membrane]
PMID: 23891661, 10559856, 21445324, 21613550, 19809571, 15339664, 19776351, 22863004, 20448150, 21779028, 19296720, 26403691, 15916959, 1847920, 19713939, 21883765

Genes (sub-pathways included) (128): A0A5G2QCF0, A0A8W4FQG7, ACTR2, ACTR3, ADRB2, AGTR1, AMPH, AP2A1, AP2A2, AP2B1, AP2M1, APOB, AREG, ARPC1A, ARPC2, ARPC3, ARPC5, ARRB1, ARRB2, AVP, AVPR2, BIN1, BTC, CBL, CD3D, CD3G, CD4, CFTR, CHRM2, CLTA, CLTB, CLTC, COPS2, COPS3, COPS4, COPS5, COPS6, COPS7B, COPS8, DAB2, DNAJC6, DNM1, DNM2, DNM3, DVL2, EGF, EGFR, EPN1, EPN2, EPS15, EPS15L1, EREG, FCHO1, FCHO2, FNBP1L, FZD4, GAK, GAPVD1, GPS1, GRB2, GRK2, GRK3, HBEGF, HGS, HIP1, HIP1R, HSPA8, IGF2R, IL7R, ITSN1, ITSN2, KIAA0319, LDLR, LDLRAP1, M6PR, NECAP1, NECAP2, NEDD8, OCRL, PACSIN1, PACSIN2, PACSIN3, PICALM, PIK3C2A, PIP5K1C, RAB5A, RAB5B, REPS1, REPS2, RPS27A, SCARB2, SH3GL1, SH3GL2, SH3GL3, SH3KBP1, SLC18A3, SLC2A8, SNAP91, SNX18, SNX9, STAM, STAM2, STON1, STON2, SYNJ1, SYNJ2, SYT1, SYT11, SYT2, SYT8, SYT9, TACR1, TF, TFRC, TGFA, TOR1A, TOR1B, TRIP10, UBA52, UBC, UBQLN1, UBQLN2, VAMP2, VAMP3, VAMP4, VAMP8, WASL, WNT5A

Name of the pathway: Clathrin-mediated endocytosis
Reactome R-SSC-8856828

Parent pathway: Membrane Trafficking
Contains the pathways:
- Cargo recognition for clathrin-mediated endocytosis

PMID: 23891661, 20059951, 16516836, 23823722, 8552632, 20428113, 21613550, 17620409, 9092476, 9736607, 15339664, 23637288, 24581490, 26829388, 16903783, 21779028, 19296720, 26403691, 24186068, 26872272, 26246598, 15703209, 27092250, 12353027, 21447041, 19754444, 21445324, 22233676, 19696798, 19458185, 24789820, 8953040, 1177317, 26042225, 25085911, 19092055